NAD(+) biosynthesis in Acetanaerobacterium elongatum

Class: Cofactor biosynthesis. Proteins placed by automatic annotation (unreviewed entries).

Sub-pathway: nicotinate D-ribonucleotide from nicotinate
Step 1 of 1: nicotinate phosphoribosyltransferase (EC 6.3.4.21). Genes: SAMN05192585_11816 (A0A1H0B0R0)
  5-phospho-alpha-D-ribose 1-diphosphate + nicotinate + ATP + H2O = nicotinate beta-D-ribonucleotide + ADP + phosphate + diphosphate [RHEA:36163]

Sub-pathway: deamido-NAD(+) from nicotinate D-ribonucleotide
Step 1 of 1: nicotinate-nucleotide adenylyltransferase (EC 2.7.7.18); bis(5'-nucleosyl)-tetraphosphatase (symmetrical) (EC 3.6.1.41). Genes: nadD (SAMN05192585_12925, A0A1H0DMC5)
  nicotinate beta-D-ribonucleotide + ATP + H(+) = deamido-NAD(+) + diphosphate [RHEA:22860]
  P(1),P(4)-bis(5'-adenosyl) tetraphosphate + H2O = 2 ADP + 2 H(+) [RHEA:24252]

Sub-pathway: NAD(+) from deamido-NAD(+) (L-Gln route)
Step 1 of 1: NAD(+) synthase (glutamine-hydrolyzing) (EC 6.3.5.1). Genes: nadE (SAMN05192585_11844, A0A1H0B3M0)
  deamido-NAD(+) + L-glutamine + ATP + H2O = L-glutamate + AMP + diphosphate + NAD(+) + H(+) [RHEA:24384]
